Phytohormone action > gibberellin > biosynthesis > ent-kaurene oxidase
Spirodela polyrhiza, MapMan bin assignment (MapMan store resource 545)

Identifier: 11.6.1.3
Parent bin: Phytohormone action > gibberellin > biosynthesis

Genes assigned to this bin (1):
- spipo5g0062800
